# Lysine degradation - Candidatus Formimonas warabiya
KEGG pathway fwa00310
Organism: Candidatus Formimonas warabiya (Prokaryotes > Bacteria > Clostridia > Formimonas)
Projected from a reference pathway through KEGG orthologs, so not all of it need apply to this organism.
Class: Metabolism > Amino acid metabolism

## Reactions
  5-Aminopentanoate <=> 5-Oxopentanoate. 5-Aminopentanoate + 2-Oxoglutarate <=> 5-Oxopentanoate + L-Glutamate (R02274, EC 2.6.1.48). Catalysed by 4-aminobutyrate aminotransferase / (S)-3-amino-2-methylpropionate transaminase / 5-aminovalerate transaminase: DCMF_23085, DCMF_28960.
  Acetoacetyl-CoA => Acetyl-CoA. 2 Acetyl-CoA <=> CoA + Acetoacetyl-CoA (R00238, EC 2.3.1.9). Catalysed by acetyl-CoA C-acetyltransferase: DCMF_06335, DCMF_17470, DCMF_19255, DCMF_21020, DCMF_26170, DCMF_27905.
  Enzyme N6-(dihydrolipoyl)lysine => Enzyme N6-(lipoyl)lysine. Enzyme N6-(dihydrolipoyl)lysine + NAD+ <=> Enzyme N6-(lipoyl)lysine + NADH + H+ (R07618, EC 1.8.1.4). Catalysed by dihydrolipoyl dehydrogenase: DCMF_01220, DCMF_21785.
  Cadaverine => 5-Aminopentanal. Cadaverine + 2-Oxoglutarate <=> 5-Aminopentanal + L-Glutamate (R12214, EC 2.6.1.82). Catalysed by putrescine aminotransferase: DCMF_16890.
  L-Lysine <=> (3S)-3,6-Diaminohexanoate (R00461, EC 5.4.3.2). Catalysed by lysine 2,3-aminomutase: DCMF_01115, DCMF_21065.
  (3S)-3,6-Diaminohexanoate <=> (3S,5S)-3,5-Diaminohexanoate (R03275, EC 5.4.3.3). Catalysed by beta-lysine 5,6-aminomutase alpha subunit: DCMF_21040; beta-lysine 5,6-aminomutase beta subunit: DCMF_21045.
  (3S,5S)-3,5-Diaminohexanoate <=> (S)-5-Amino-3-oxohexanoic acid. (3S,5S)-3,5-Diaminohexanoate + H2O + NAD+ <=> (S)-5-Amino-3-oxohexanoic acid + Ammonia + NADH + H+ (R03349, EC 1.4.1.11). Catalysed by L-erythro-3,5-diaminohexanoate dehydrogenase: DCMF_21025.
  (S)-5-Amino-3-oxohexanoic acid => Acetoacetate + L-3-Aminobutyryl-CoA. (S)-5-Amino-3-oxohexanoic acid + Acetyl-CoA <=> L-3-Aminobutyryl-CoA + Acetoacetate (R10564, EC 2.3.1.247). Catalysed by 3-keto-5-aminohexanoate cleavage enzyme: DCMF_21050.
  Acetoacetate + Butanoyl-CoA => Acetoacetyl-CoA. Butanoyl-CoA + Acetoacetate <=> Butanoic acid + Acetoacetyl-CoA (R01365, EC 2.8.3.9). Catalysed by acetate CoA/acetoacetate CoA-transferase alpha subunit: DCMF_21075, DCMF_26135; acetate CoA/acetoacetate CoA-transferase beta subunit: DCMF_26140.
  D-Lysine <=> (2R,5S)-2,5-Diaminohexanoate (R02852, EC 5.4.3.3). Catalysed by beta-lysine 5,6-aminomutase alpha subunit: DCMF_21040; beta-lysine 5,6-aminomutase beta subunit: DCMF_21045.
  4-Trimethylammoniobutanal => 4-Trimethylammoniobutanoate. 4-Trimethylammoniobutanal + NAD+ + H2O <=> 4-Trimethylammoniobutanoate + NADH + H+ (R03283, EC 1.2.1.3). Catalysed by aldehyde dehydrogenase (NAD+): DCMF_09045.
